Organism: Thermus filiformis. Proteins placed by automatic annotation (unreviewed entries).

Sub-pathway: heme O from protoheme
Step 1 of 1: heme o synthase (EC 2.5.1.141). Genes: ctaB (THFILI_04565, A0A0A2WV29)
  heme b + (2E,6E)-farnesyl diphosphate + H2O = Fe(II)-heme o + diphosphate [RHEA:28070]

Pathway: heme O biosynthesis (porphyrin-containing compound metabolism) in Thermus filiformis.
